A KEGG organism pathway
Organism: Oreochromis niloticus (Nile tilapia) (Eukaryotes > Animals > Fishes > other Teleostei) (part 1 of 2)
Genes are placed on KEGG's reference pathway by orthology. The organism may not use every step.

Interactions and regulation (reference wiring, genes placed by orthology):
  Key: -> activation, -| inhibition, => induced expression, =| repressed expression, --- binding, -+- dissociation, ..> indirect effect, -/- lost interaction, ... state change.
  Acetylcholine -> chrm2a group (chrm2a, chrm3a, chrm3b, chrm4b, chrm4a, chrm5a, chrm5b, 100534567 [CHRM2])
  L-Adrenaline/L-Noradrenaline -> adra1aa group (adra1aa, adra1ab, adra1b, adra1d, adra2a, adra2b, adra2c, adra2db, adrb1, adrb2a, adrb3a, 100705829 [ADRA1A], 100692486 [ADRA1B], 100701604 [ADRA2A], 100712311 [ADRA2C], 100711747 [ADRB2])
  Dopamine -> drd1b group (drd1b, drd1a, drd2a, drd2l, drd3, drd4b, drd4-rs, drd4a, drd5a, 100693716 [DRD1], 112847366 [DRD2], 100690386 [DRD5], 100705974 [DRD5])
  ghrl -> ghsra
  pomc/100706564 [POMC]/100708840 [POMC] -> mc1r group (mc1r, mc2r, mc4r, 100693278 [MC5R])
  prss1 group (prss1, f2, 100534520 [PRSS1_2_3], 100693679 [PRSS1_2_3], 100699499 [PRSS1_2_3], 100699793 [PRSS1_2_3], 100700080 [PRSS1_2_3], 100708497 [PRSS1_2_3], 100708767 [PRSS1_2_3], 102077969 [PRSS1_2_3], 102078822 [PRSS1_2_3], 102081650 [PRSS1_2_3], 102081713 [PRSS1_2_3], 106096578 [PRSS1_2_3], 109194200 [PRSS1_2_3], 109199931 [PRSS1_2_3], 109199933 [PRSS1_2_3], 109199934 [PRSS1_2_3], 109200859 [PRSS1_2_3], 109201025 [PRSS1_2_3], 109202522 [PRSS1_2_3], 109202641 [PRSS1_2_3], 109204265 [PRSS1_2_3], 100702671 [PLG], 100702940 [PLG], 100690189 [GZMA], 100690226 [GZMA], 100690494 [GZMA], 100695499 [GZMA], 100701180 [GZMA], 100704488 [GZMA], 100708644 [GZMA], 100708915 [GZMA], 106096443 [GZMA], 109194505 [GZMA], 109204422 [GZMA], 109204553 [GZMA], 112848326 [GZMA]) -> f2r group (f2r, f2rl2, 100695247 [F2R], 100695510 [F2R], 100702757 [F2R], 106096766 [F2R], 100696035 [F2RL1], 100696301 [F2RL1], 100694976 [F2RL2], 109202970 [F2RL2], si:ch211-132p1.2)
  100696419 [UTS2] -> uts2r3 group (uts2r3, uts2r1, uts2r4, 100696849 [UTS2R])
  avp -> avpr1aa group (avpr1aa, avpr2b.1, avpr2aa, 100695840 [AVPR1A], 100698829 [AVPR2], 102080933 [AVPR2])
  Anandamide/2-Arachidonoylglycerol -> cnr1/cnr2/100696119 [CNR1]
  2-Acetyl-1-alkyl-sn-glycero-3-phosphocholine -> 100702776 [PTAFR] group (100702776 [PTAFR], 100704653 [PTAFR], 100705192 [PTAFR], 109196048 [PTAFR], 112841642 [PTAFR])
  calca group (calca, calcb, adma, admb, adm2b, adm2a, iapp) -> calcr group (calcr, calcrl2, calcrlb, calcrl)
  crhb group (crhb, ucn1, ucn3l, 100693036 [CRH], 100704776 [UCN2_3]) -> crhr1/crhr2/100696279 [CRHR1]
  Calcitonin -> calcr group
  lypd6 -> chrna1 group (chrna1, chrna2b, chrna3, chrna4b, chrna5, chrna6, chrna7a, chrna11, chrna9a, chrna10a, chrnb1l, chrnb1, chrnb2, chrnb3a, chrnb4, chrnd, chrne, chrng, 100691234 [CHRNA1], 100690921 [CHRNA2], 100696615 [CHRNA6], 100692136 [CHRNA7], 100696880 [CHRNA7], 100699483 [CHRNA7], 100705513 [CHRNA7], 100699200 [CHRNA9], 100697749 [CHRNA10], 100696351 [CHRNB2], 100700288 [CHRNB2], 100708615 [CHRNB3])
  N-Acetylaspartylglutamate -> grin1a group (grin1a, grin1b, grin2aa, grin2ba, grin2bb, grin2ca, grin2db, grin2da, grin3a, grin3bb, 100696649 [GRIN2C], 100692877 [GRIN3B])
  4-Aminobutanoate -> gabra6b group (gabra6b, gabra5, gabra3, gabra2b, gabra4, gabra6a, gabra1, gabrb3, gabrb2b, gabrb2a, gabrd, gabrg1, gabrg3, gabrg2, gabrzb, gabrp, gabrr2a, gabrr3a, gabrb4, 100689998 [GABRA], 100692868 [GABRB], 100689728 [GABRG], 100534513 [GABRR], 100693476 [GABRR], 100708037 [GABRR])
  Acetylcholine -> chrna1 group
  Serotonin -> htr1fa group (htr1fa, htr1b, htr1ab, htr1aa, htr1d, htr2aa, htr2cl1, htr2b, htr4, htr5ab, htr6, htr7c, htr7, 100695334 [HTR4], si:dkey-247m21.3)
  Histamine -> hrh1 group (hrh1, hrh2b, hrh2a, hrh3, 100712525 [HRH3])
  Tyramine/Tryptamine/Octopamine -> 100690607 [TAAR] group (100690607 [TAAR], 100692690 [TAAR], 100694041 [TAAR], 100703275 [TAAR], 100704086 [TAAR], 100704889 [TAAR], 100706220 [TAAR], 100706689 [TAAR], 100706960 [TAAR], 100707222 [TAAR], 100707292 [TAAR], 100707486 [TAAR], 100707551 [TAAR], 100708361 [TAAR], 100708905 [TAAR], 100709713 [TAAR], 100710681 [TAAR], 106098544 [TAAR], 106098545 [TAAR], 109194736 [TAAR], 109194756 [TAAR], 109196918 [TAAR], 109197395 [TAAR], 109197397 [TAAR], 109197402 [TAAR], 109197403 [TAAR], 109197408 [TAAR], 109197410 [TAAR])
  nmu/nms -> nmur1a group (nmur1a, nmur3, 102077288 [NMUR1], 102081250 [NMUR1])
  npffl/npvf -> npffr1l2 group (npffr1l2, npffr2a, 100699672 [NPFFR2], 102077197 [NPFFR2])
  prlh -> prlh2r group (prlh2r, prlhr2b, prlhr2a, si:dkey-202l22.3)
  pmchl/pmch -> mchr1b/mchr1a/mchr2b
  gnrh1/gnrh3/gnrh2 -> gnrhr4 group (gnrhr4, 100534508 [GNRHR], 100534509 [GNRHR], 100534518 [GNRHR])
  trh -> trhrb/trhra/100693664 [TRHR]
  gcgb/100705290 [GCG] -> gcgrb/gcgra/100694654 [GCGR]
  gcgb/100705290 [GCG] -> glp2r
  ATP/UTP/ADP -> p2rx1 group (p2rx1, p2rx2, p2rx3a, p2rx3b, p2rx4b, p2rx5, p2rx7, 100706726 [P2RX5], 100709486 [P2RX5], 109194374 [P2RX5])
  L-Glutamate -> gria1a group (gria1a, gria2b, glur2a, gria4b, gria4a, grik1a, grik2, grik3, grik4, grik5, grid1b, grid1a, grid2, grin1a, grin1b, grin2aa, grin2ba, grin2bb, grin2ca, grin2db, grin2da, grin3a, grin3bb, 100694014 [GRIA1], 100695922 [GRIA3], 100697557 [GRIA3], 100705871 [GRIK1], 100702227 [GRIK2], 100704734 [GRIK5], 100696649 [GRIN2C], 100692877 [GRIN3B])
  L-Aspartate -> gria1a group
  L-Cysteate -> gria1a group
  L-Homocysteic acid -> gria1a group
  agt -> agtr1b/agtr2
  apln -> aplnr2/aplnra/100702089 [APLNR]
  npy/pyyb/pyya -> npy8br group (npy8br, npy8ar, npy2rl, npy7r, npy2r, npy4r, gpr83)
  npb/100700387 [NPB] -> npbwr2b
  fshb/cga -> fshr
  lhb/cga -> lhcgr/gth-rii
  tshba/cga/112843248 [TSHB] -> tshr/100700258 [TSHR]
  gpha2/gphb5/100707302 [GPHB5] -> tshr/100700258 [TSHR]
  Melatonin -> mtnr1al group (mtnr1al, mtnr1c, mtnr1aa, mtnr1bb)
  1-Acyl-sn-glycerol 3-phosphate -> lpar1 group (lpar1, lpar2a, lpar3, 100693650 [LPAR2])
  ghrh -> ghrhrl
  pth1b/pth2/112847496 [PTH] -> pth3r/pth1r/pth2ra
  adcyap1/adcyap1b -> adcyap1r1b/adcyap1r1a
  Glycine -> glra1 group (glra1, glra2, glra3, glrbb, 100694359 [GLRB])
  beta-Alanine -> glra1 group
  Taurine -> glra1 group
  N-Arachidonyldopamine -> trpv1/100710154 [TRPV1]
  nmbb/grp -> nmbr/grpr/100697445 [GRPR]
  kng1 -> bdkrb1 group (bdkrb1, 100689737 [BDKRB2], 100690006 [BDKRB2], 100690540 [BDKRB2], 100690814 [BDKRB2], 100691346 [BDKRB2], 100691617 [BDKRB2], 109195918 [BDKRB2], 109195919 [BDKRB2])
  Bombesin -> nmbr/grpr/100697445 [GRPR]
  nts -> ntsr1
  pomc group (pomc, penk, pdyn, pnoca, pnocb, 100706564 [POMC], 100708840 [POMC]) -> oprd1b group (oprd1b, oprd1a, oprk1, oprm1, oprl1, 100711263 [OPRK1])
  qrfp -> qrfprb
  Morphine -> oprd1b group
  Endomorphin-1/Endomorphin-2 -> oprd1b group
  Prostaglandin E2 -> ptger1c group (ptger1c, ptger1a, ptger2a, ptger3, ptger4c, ptger4b, ptger4a, 100708068 [PTGER1], 100706134 [PTGER4])
  Sphingosine 1-phosphate/Sphinganine 1-phosphate -> s1pr1 group (s1pr1, s1pr3b, s1pr3a, s1pr2, s1pr4, s1pr5a, s1pr5b)
  Leukotriene B4 -> ltb4r group (ltb4r, 100698635 [LTB4R1], si:dkey-148a17.6, 100707875 [LTB4R1], 109194733 [LTB4R1], 109194771 [LTB4R1], 109194782 [LTB4R1], 109194783 [LTB4R1], 100709071 [LTB4R2], 100709342 [LTB4R2], 109194217 [LTB4R2], 109194442 [LTB4R2], 109195693 [LTB4R2])
  vip/100704661 [VIP] -> ghrhra group (ghrhra, vipr1b, ghrhrb, vipr2, 100697561 [VIPR1], 100707237 [VIPR2])
  N-Oleoyldopamine -> trpv1/100710154 [TRPV1]
  Anandamide -> trpv1/100710154 [TRPV1]
  Porphyrin -> tspo
  Palmitoylethanolamide -> trpv1/100710154 [TRPV1]
  c5 -> c5ar1/100690001 [C5AR1]/100690266 [C5AR1]
  cck/ccka/100707744 [CCK] -> cckar/cckbrb/cckbra
  oxt -> oxtra/100702815 [OXTR]
  sst5 group (sst5, sst6.1, 100693797 [SST], 100694069 [SST]) -> sst3b group (sst3b, sstr3a, sstr5, 100695795 [SSTR2], 100699490 [SSTR2], 102077512 [SSTR2], 100699319 [SSTR5])
  hcrt -> hcrtr2
  Prostaglandin F2alpha -> ptgfr
  Prostaglandin I2 -> ptgir
  Thromboxane A2 -> tbxa2r
  rln1 group (rln1, rln3b, rln3a, insl3, insl5a, 102077263 [INSL5]) -> rxfp1 group (rxfp1, rxfp2a, rxfp3.3a2, rxfp3.3b, rxfp3.3a1, rxfp3, rxfp3.2b, 100691179 [RXFP3], 100709029 [RXFP3])
  L-Glutamate/L-Aspartate/L-Cysteate -> grm1b group (grm1b, grm1a, grm2a, grm2b, grm3, grm5a, grm5b, grm6b, grm6a, grm7, grm8b, grm8a, 100700221 [GRM4], 100701884 [GRM4], 100700254 [GRM7])
  gh1/smtla -> ghra/ghrb/100690327 [GHR]
  Cortisol -> nr3c1
  Triiodothyronine/Thyroxine -> thrab/thrb/100697873 [THRA]
  edn1 group (edn1, edn2, edn3b, 100694625 [EDN2], si:ch211-202p1.5, 102082978 [EDN3]) -> ednraa group (ednraa, ednrba, 100706592 [EDNRA], 100690331 [EDNRB], 100712046 [EDNRB])
  gal -> galr1 group (galr1, galr1b, galr1a, galr2b, 102078354 [GALR1], 100693087 [GALR2], 102079147 [GALR2])
  spx -> galr1 group
  tac1 -> tacr1a
  tac1 -> tacr2
  tac3a -> tacr3a/tacr3l
  Adenosine -> adora1b group (adora1b, adora2aa, adora2ab, adora2b, 100691101 [ADORA1], 100697719 [ADORA1], 100698466 [ADORA1], 100703648 [ADORA1], 100705788 [ADORA1], 102078222 [ADORA3])
  ATP/UTP/ADP -> p2ry2.1 group (p2ry2.1, p2ry1, p2ry4, p2ry6, lpar6a, lpar4, gpr35b, p2ry8, p2ry13, 100692053 [P2RY1], 100699892 [P2RY1], 100710012 [P2RY1], 100710277 [P2RY1], 100710318 [P2RY1], 100710537 [P2RY1], 100710807 [P2RY1], 106097765 [P2RY1], 109196255 [P2RY1], si:dkey-78k11.9, 112847337 [P2RY1], 100698181 [P2RY4], 102079892 [P2RY4], 112842169 [P2RY4], 100689942 [LPAR6], 100692946 [LPAR6], si:dkey-3k24.8, 100697641 [LPAR6], 100707152 [LPAR6], 100712560 [LPAR6], 102076492 [LPAR6], 109194644 [LPAR6], 109204906 [LPAR6], 109204907 [LPAR6], 109204989 [LPAR6], 100697383 [P2RY14], 100699267 [P2RY14], 100699935 [P2RY14], 100702106 [P2RY14], 102076535 [P2RY14], 102076579 [P2RY14], 102076659 [P2RY14], 102078911 [P2RY14], 102079012 [P2RY14], 102079319 [P2RY14], 102080041 [P2RY14], 102080206 [P2RY14], 102080309 [P2RY14], 102080330 [P2RY14], 102080503 [P2RY14], 102080595 [P2RY14], 102080687 [P2RY14], 102080867 [P2RY14], 102080969 [P2RY14], 102081136 [P2RY14], 106097128 [P2RY14], 106097434 [P2RY14], 109196862 [P2RY14], 109196873 [P2RY14], 109199707 [P2RY14], 109200173 [P2RY14], 112846535 [P2RY14], 112846544 [P2RY14])
  Leukotriene C4/Leukotriene D4/Leukotriene E4 -> cysltr1/cysltr3
  4-Aminobutanoate -> gabbr1a group (gabbr1a, gabbr2, gabbr1b, gpr156, 102080921 [GABBR], 109204139 [GABBR])
  lepb -> lepr
  prl/prl2/100534523 [PRL] -> prlra
  Progesterone -> pgrmc2/pgrmc1
  Progesterone -> paqr6/paqr9
  Progesterone -> the complex of pgrmc2/pgrmc1 + tmem97

Genes:
  fshr (100534395): follicle stimulating hormone receptor precursor [K04247]
  gth-rii (100534397): gonadotropin receptor II precursor [K04248]
  nr3c1 (100534398): glucocorticoid receptor [K05771]
  ghra (100534400): growth hormone receptor a precursor [K05080]
  tshr (100534416): thyrotropin receptor precursor [K04249]
  chrm3a (100534440): cholinergic receptor, muscarinic 3a [K04131]
  chrm2a (100534441): muscarinic acetylcholine receptor M2a [K04130]
  chrm5a (100534442): muscarinic acetylcholine receptor M5a [K04133]
  chrm5b (100534444): muscarinic acetylcholine receptor M5 [K04133]
  gh1 (100534452): somatotropin [K05438]
  hcrt (100534478): orexin precursor [K05246]
  gnrh1 (100534486): progonadoliberin-1 [K05252]
  gnrh3 (100534487): progonadoliberin-3 [K05252]
  cck (100534492): cholecystokinin precursor [K05226]
  fshb (100534500): follitropin subunit beta precursor [K05250]
  lhb (100534501): gonadotropin subunit beta-2 [K08521]
  cga (100534503): glycoprotein hormones alpha chain precursor [K08522]
  100534508: gonadotropin-releasing hormone receptor [K04280]
  100534509: gonadotropin-releasing hormone receptor [K04280]
  grin2aa (100534510): glutamate receptor ionotropic, NMDA 2A isoform X1 [K05209]
  gabra6b (100534512): gamma-aminobutyric acid receptor subunit alpha-6 [K05175]
  100534513: gamma-aminobutyric acid receptor subunit rho [K05190]
  prss1 (100534516): serine protease 1 precursor [K01312; EC 3.4.21.4]
  100534518: gonadotropin-releasing hormone receptor [K04280]
  kiss1ra (100534519): G-protein coupled receptor 54 [K08374]
  100534520: trypsin-2 [K01312; EC 3.4.21.4]
  drd2a (100534521): D(2) dopamine receptor [K04145]
  prl (100534522): prolactin precursor [K05439]
  100534523: prolactin precursor [K05439]
  ghrb (100534534): growth hormone receptor precursor [K05080]
  gria2b (100534557): glutamate receptor 2 precursor [K05198]
  tshba (100534562): thyrotropin subunit beta [K05251]
  pth2 (100534563): tuberoinfundibular peptide of 39 residues precursor [K23143]
  100534567: muscarinic acetylcholine receptor M2 [K04130]
  gnrh2 (100534574): progonadoliberin-2 [K05252]
  ghrl (100534576): ghrelin isoform X3 [K05254]
  grin1a (100534577): glutamate receptor ionotropic, NMDA 1 [K05208]
  prlra (100534586): prolactin receptor precursor [K05081]
  glur2a (100534587): glutamate receptor subunit 2A precursor [K05198]
  nr3c1 (100534588): glucocorticoid receptor isoform X1 [K05771]
  100689728: gamma-aminobutyric acid receptor subunit gamma [K05186]
  100689737: bradykinin receptor B2 [K03916]
  edn1 (100689848): endothelin-1 [K16366]
  uts2r3 (100689861): urotensin 2 receptor [K04241]
  chrna10a (100689876): nicotinic acetylcholine receptor alpha-10 [K04811]
  htr1fa (100689928): 5-hydroxytryptamine receptor 1F [K04153]
  100689942: lysophosphatidic acid receptor 6 [K04273]
  ltb4r (100689957): leukotriene B4 receptor 1 [K04296]
  100689998: gamma-aminobutyric acid receptor subunit alpha [K05175]
  100690001: C5a anaphylatoxin chemotactic receptor 1 [K04010]
  100690006: bradykinin receptor B2 [K03916]
  aplnr2 (100690011): apelin receptor [K04174]
  grid1b (100690120): glutamate receptor delta-1 subunit [K05206]
  gria4b (100690133): glutamate receptor 4 [K05200]
  grin1b (100690173): glutamate receptor ionotropic, NMDA 1 [K05208]
  100690189: granzyme K-like [K01352; EC 3.4.21.78]
  100690226: granzyme K isoform X1 [K01352; EC 3.4.21.78]
  100690266: C5a anaphylatoxin chemotactic receptor 1 [K04010]
  trhrb (100690291): thyrotropin-releasing hormone receptor [K04282]
  vipr2 (100690292): vasoactive intestinal polypeptide receptor 2 [K04590]
  rxfp3.3a2 (100690309): relaxin family peptide receptor 3 [K08397]
  100690327: growth hormone receptor [K05080]
  100690331: endothelin receptor type B [K04198]
  nmu (100690357): neuromedin-U isoform X2 [K05249]
  100690386: dopamine receptor D5 [K05840]
  glra3 (100690411): glycine receptor alpha-3 [K05195]
  pyyb (100690430): peptide Y [K05233]
  ccka (100690455): cholecystokinin [K05226]
  100690494: granzyme A [K01352; EC 3.4.21.78]
  c5ar1 (100690534): C5a anaphylatoxin chemotactic receptor 1 [K04010]
  100690540: bradykinin receptor B2 [K03916]
  mchr1b (100690541): melanin-concentrating hormone receptor 1 [K04320]
  cysltr1 (100690601): cysteinyl leukotriene receptor 1 [K04322]
  100690607: trace amine associated receptor [K05051]
  ghrhrl (100690630): growth hormone-releasing hormone receptor isoform X1 [K04584]
  ptger3 (100690769): prostaglandin E2 receptor EP3 subtype [K04260]
  100690814: bradykinin receptor B2 [K03916]
  100690921: nicotinic acetylcholine receptor alpha-2 [K04804]
  grik2 (100691032): glutamate receptor ionotropic, kainate 2 isoform X1 [K05202]
  bdkrb1 (100691077): bradykinin receptor B2 [K03916]
  rln1 (100691084): relaxin-3 [K22000]
  100691101: adenosine receptor A1 [K04265]
  chrna7a (100691116): nicotinic acetylcholine receptor alpha-7 [K04809]
  ghrhra (100691153): vasoactive intestinal peptide receptor 1 [K04589]
  100691179: relaxin family peptide receptor 3 [K08397]
  pth3r (100691226): parathyroid hormone receptor 1 [K04585]
  adra2c (100691231): alpha-2C adrenergic receptor [K04140]
  100691234: nicotinic acetylcholine receptor alpha-1 [K04803]
  htr4 (100691272): 5-hydroxytryptamine receptor 4 [K04160]
  100691346: bradykinin receptor B2 [K03916]
  grik5 (100691383): glutamate receptor ionotropic, kainate 5 isoform X1 [K05205]
  chrna2b (100691407): nicotinic acetylcholine receptor alpha-2 [K04804]
  chrm4b (100691419): muscarinic acetylcholine receptor M4 [K04132]
  adma (100691523): ADM [K12333]
  rxfp3.3b (100691599): relaxin family peptide receptor 3 [K08397]
  100691617: bradykinin receptor B2 [K03916]
  100691651: LOW QUALITY PROTEIN: complement C3 [K03990]
  grin3a (100691717): glutamate receptor ionotropic, NMDA 3A [K05213]
  prlh2r (100691744): prolactin releasing hormone receptor [K04314]
  npy (100691816): pro-neuropeptide Y [K05232]
  p2ry8 (100691822): P2Y purinoceptor 8 [K08386]
  calcr (100691847): calcitonin receptor isoform X1 [K04576]
  lpar1 (100691976): lysophosphatidic acid receptor 1 [K04289]
  100692053: P2Y purinoceptor 1 [K04270]
  100692136: nicotinic acetylcholine receptor alpha-7 [K04809]
  avpr2b.1 (100692153): arginine vasopressin receptor 2 [K04228]
  s1pr1 (100692178): sphingosine 1-phosphate receptor 1 [K04288]
  100692186: complement C3 isoform X1 [K03990]
  chrnb1l (100692189): nicotinic acetylcholine receptor beta-1 [K04812]
  mtnr1al (100692443): melatonin receptor type 1A [K04285]
  chrnb1 (100692459): acetylcholine receptor subunit beta isoform X1 [K04812]
  trhra (100692475): thyrotropin-releasing hormone receptor [K04282]
  100692486: adrenergic receptor alpha-1B [K04136]
  100692690: trace amine associated receptor [K05051]
  si:dkey-202l22.3 (100692730): prolactin releasing hormone receptor [K04314]
  100692868: gamma-aminobutyric acid receptor subunit beta [K05181]
  100692877: glutamate receptor ionotropic, NMDA 3B [K05214]
  npffl (100692906): pro-FMRFamide-related neuropeptide FF [K05247]
  npy2rl (100692926): neuropeptide Y receptor type 2 [K04205]
  crhr2 (100692941): corticotropin releasing hormone receptor 2 [K04579]
  gabrr2a (100692942): gamma-aminobutyric acid receptor subunit rho [K05190]
  100692946: lysophosphatidic acid receptor 6 [K04273]
  cnr1 (100692983): cannabinoid receptor 1 [K04277]
  gcgrb (100692999): glucagon receptor [K04583]
  100693036: corticoliberin-1 [K05256]
  drd1b (100693077): dopamine receptor D1 [K04144]
  100693087: galanin receptor 2 [K04231]
  pgrmc2 (100693169): membrane-associated progesterone receptor component 2 [K17278]
  p2ry13 (100693192): P2Y purinoceptor 13 [K08388]
  npy7r (100693249): neuropeptide Y receptor type 2 [K04205]
  100693278: melanocortin 5 receptor [K04203]
  drd4b (100693279): dopamine receptor D4 [K04147]
  oxtra (100693417): oxytocin receptor [K04229]
  s1pr2 (100693419): sphingosine 1-phosphate receptor 2 [K04292]
  chrna9a (100693455): nicotinic acetylcholine receptor alpha-9 [K04810]
  tmem97 (100693462): sigma intracellular receptor 2 [K26171]
  admb (100693471): ADM [K12333]
  100693476: gamma-aminobutyric acid receptor subunit rho [K05190]
  mc2r (100693550): melanocortin 2 receptor [K04200]
  tac1 (100693586): protachykinin-1 isoform X1 [K05239]
  100693650: lysophosphatidic acid receptor 2 [K04291]
  100693664: thyrotropin-releasing hormone receptor [K04282]
  100693679: trypsin [K01312; EC 3.4.21.4]
  100693716: dopamine receptor D1 [K04144]
  100693797: LOW QUALITY PROTEIN: somatostatin-1 [K05237]
  tspo (100693819): translocator protein [K05770]
  aplnra (100693870): apelin receptor [K04174]
  npffr1l2 (100693885): neuropeptide FF receptor 1 like 2 [K04240]
  tacr2 (100693904): substance-K receptor [K04223]
  glra2 (100693907): glycine receptor subunit alpha-2 isoform X2 [K05194]
  100694014: glutamate receptor 1 [K05197]
  100694041: trace amine associated receptor [K05051]
  100694069: somatostatin-2 [K05237]
  chrna1 (100694150): acetylcholine receptor subunit alpha [K04803]
  nts (100694343): neurotensin/neuromedin N [K05235]
  100694359: glycine receptor beta [K05196]
  npy4r (100694484): neuropeptide Y receptor type 4 [K04206]
  calca (100694489): calcitonin-1 [K12332]
  grin2ba (100694586): glutamate receptor ionotropic, NMDA 2B [K05210]
  mtnr1c (100694598): melatonin receptor type 1A [K04285]
  ntsr1 (100694615): neurotensin receptor type 1 isoform X2 [K04211]
  adra2b (100694621): adrenergic receptor alpha-2B [K04139]
  100694625: endothelin-1 [K16367]
  100694654: glucagon receptor [K04583]
  tacr3a (100694807): tachykinin receptor 3a [K04224]
  gabrzb (100694824): gamma-aminobutyric acid receptor subunit pi [K05189]
  100694976: coagulation factor II (thrombin) receptor-like 2 [K04235]
  p2rx3a (100695029): P2X purinoceptor 3 [K05217]
  grm2a (100695110): metabotropic glutamate receptor 2 [K04605]
  mchr1a (100695139): melanin-concentrating hormone receptor 1 [K04320]
  oprd1b (100695156): delta-type opioid receptor [K04213]
  100695247: coagulation factor II (thrombin) receptor [K03914]
  npbwr2b (100695300): neuropeptides B/W receptor 2 [K08377]
  mtnr1aa (100695312): melatonin receptor type 1A isoform X1 [K04285]
  100695334: 5-hydroxytryptamine receptor 4 [K04160]
  nms (100695338): neuromedin-S [K25690]
  gabbr1a (100695498): gamma-aminobutyric acid type B receptor [K04615]
  100695499: granzyme K [K01352; EC 3.4.21.78]
  100695510: coagulation factor II (thrombin) receptor [K03914]
  lpar2a (100695639): lysophosphatidic acid receptor 2 [K04291]
  sstr5 (100695690): somatostatin receptor 5 [K04221]
  si:dkey-3k24.8 (100695710): lysophosphatidic acid receptor 6 [K04273]
  gabbr2 (100695736): gamma-aminobutyric acid type B receptor subunit 2 [K04615]
  p2rx7 (100695739): P2X purinoceptor 7 isoform X2 [K05220]
  100695795: somatostatin receptor 2 [K04218]
  oprl1 (100695832): nociceptin receptor [K04216]
  100695840: arginine vasopressin receptor 1A [K04226]
  100695922: glutamate receptor 3 [K05199]
  mc4r (100695984): melanocortin 4 receptor [K04202]
  100696035: coagulation factor II (thrombin) receptor-like 1 [K04234]
  100696119: cannabinoid receptor 1 [K04277]
  100696150: gastric inhibitory polypeptide receptor [K04580]
  grid2 (100696181): glutamate receptor ionotropic, delta-2 isoform X1 [K05207]
  rxfp3.3a1 (100696221): relaxin family peptide receptor 3 [K08397]
  100696279: corticotropin releasing hormone receptor 1 [K04578]
  chrna11 (100696293): nicotinic acetylcholine receptor alpha-7 [K04809]
  100696301: coagulation factor II (thrombin) receptor-like 1 [K04234]
  100696351: nicotinic acetylcholine receptor beta-2 [K04813]
  100696419: urotensin-2-like isoform X2 [K05248]
  uts2r1 (100696583): urotensin 2 receptor [K04241]
  crhb (100696611): corticoliberin [K05256]
  100696615: nicotinic acetylcholine receptor alpha-6 [K04808]
  ucn3l (100696616): urocortin-3 [K05257]
  100696649: glutamate receptor ionotropic, NMDA 2C [K05211]
  chrnb4 (100696671): nicotinic acetylcholine receptor beta-4 [K04815]
  gpr83 (100696740): probable G-protein coupled receptor 83 [K04210]
  gabrb3 (100696792): gamma-aminobutyric acid receptor subunit beta-3 isoform X4 [K05181]
  ptger4c (100696844): prostaglandin E receptor 4 [K04261]
  100696849: urotensin 2 receptor [K04241]
  hcrtr2 (100696863): orexin receptor type 2 [K04239]
  100696880: nicotinic acetylcholine receptor alpha-7 [K04809]
  calcrl2 (100696897): calcitonin receptor-like [K04577]
  insl3 (100696939): relaxin-3 [K22001]
  adcyap1 (100696951): pituitary adenylate cyclase-activating polypeptide isoform X3 [K05262]
  lpar6a (100697000): lysophosphatidic acid receptor 6 [K04273]
  gabra5 (100697058): gamma-aminobutyric acid receptor subunit alpha [K05175]
  pth2ra (100697139): parathyroid hormone 2 receptor [K04586]
  htr1b (100697180): 5-hydroxytryptamine receptor 1E [K04153]
  cnr2 (100697270): cannabinoid receptor 2 [K04278]
  oprd1a (100697329): delta-type opioid receptor [K04213]
  100697383: P2Y purinoceptor 14 [K04299]
  100697445: gastrin-releasing peptide receptor [K04169]
  hrh1 (100697457): histamine H1 receptor [K04149]
  ptger1c (100697499): prostaglandin E receptor 1 [K04258]
  grm1b (100697502): metabotropic glutamate receptor 1 isoform X3 [K04603]
  100697557: glutamate receptor 3 [K05199]
  100697561: vasoactive intestinal peptide receptor 1 [K04589]
  pth1r (100697568): parathyroid hormone/parathyroid hormone-related peptide receptor isoform X1 [K04585]
  100697641: lysophosphatidic acid receptor 6 [K04273]
  100697719: adenosine receptor A1 [K04265]
  100697749: nicotinic acetylcholine receptor alpha-10 [K04811]
  insl5a (100697783): relaxin-3 [K22001]
  cckar (100697800): cholecystokinin receptor type A [K04194]
  100697873: thyroid hormone receptor alpha [K05547]
  glra1 (100697877): glycine receptor subunit alpha-1 isoform X2 [K05193]
  prl2 (100697904): prolactin 2 precursor [K05439]
  sst6.1 (100698045): somatostatin-1B [K05238]
  p2ry2.1 (100698125): P2Y purinoceptor 2 [K04269]
  lpar3 (100698163): lysophosphatidic acid receptor 3 [K04294]
  100698181: P2Y purinoceptor 4 [K04271]
  vipr1b (100698384): vasoactive intestinal polypeptide receptor 1 [K04589]

The pathway described above: Neuroactive ligand-receptor interaction - Oreochromis niloticus (Nile tilapia)
KEGG pathway onl04080
Class: Environmental Information Processing > Signaling molecules and interaction
